Selenocompound metabolism - Spiroplasma gladiatoris
KEGG pathway sgq00450
Organism: Spiroplasma gladiatoris (Prokaryotes > Bacteria > Mycoplasmatota > Spiroplasma)
The steps and any description are KEGG's general ones. This genome's genes are matched to them by orthology.
Only part of this genome's gene assignments is listed here.
Class: Metabolism > Metabolism of other amino acids

## Reactions
- L-Selenocysteine => L-Alanine + Hydrogen selenide. L-Selenocysteine + Reduced acceptor <=> Hydrogen selenide + L-Alanine + Acceptor (R03599, EC 4.4.1.16). Catalysed by cysteine desulfurase / selenocysteine lyase: sufS (SGLAD_v1c07850).
- L-Selenomethionine => Selenomethionyl-tRNA(Met). ATP + L-Selenomethionine + tRNA(Met) <=> AMP + Diphosphate + Selenomethionyl-tRNA(Met) (R04773, EC 6.1.1.10). Catalysed by methionyl-tRNA synthetase: metS (SGLAD_v1c10040).
- Selenite => Hydrogen selenide. Hydrogen selenide + 3 NADP+ + 3 H2O <=> Selenite + 3 NADPH + 5 H+ (R03596, EC 1.8.1.9). Catalysed by thioredoxin reductase (NADPH): trxB (SGLAD_v1c00910).
- Methylselenic acid => Methaneselenol. 2 NADPH + 2 H+ + Methylselenic acid <=> 2 NADP+ + 2 H2O + Methaneselenol (R09372, EC 1.8.1.9). Catalysed by thioredoxin reductase (NADPH): trxB.
